Organism: Novosphingobium guangzhouense. Proteins placed by automatic annotation (unreviewed entries).

Sub-pathway: CDP-diacylglycerol from sn-glycerol 3-phosphate
Step 3 of 3: phosphatidate cytidylyltransferase (EC 2.7.7.41). Genes: A8V01_02850 (A0A2K2G636)
  a 1,2-diacyl-sn-glycero-3-phosphate + CTP + H(+) = a CDP-1,2-diacyl-sn-glycerol + diphosphate [RHEA:16229]

Pathway: CDP-diacylglycerol biosynthesis (phospholipid metabolism) in Novosphingobium guangzhouense.
